Organism: Cytobacillus horneckiae. Proteins placed by automatic annotation (unreviewed entries).

Sub-pathway: S-adenosyl-L-methionine from L-methionine
Step 1 of 1: methionine adenosyltransferase (EC 2.5.1.6). Genes: metK (CWS20_00285, A0A2N0ZNF7)
  L-methionine + ATP + H2O = S-adenosyl-L-methionine + phosphate + diphosphate [RHEA:21080]

Pathway: S-adenosyl-L-methionine biosynthesis (amino-acid biosynthesis) in Cytobacillus horneckiae.
